Pathway: Polyketide sugar unit biosynthesis - Corynebacterium camporealensis
KEGG pathway ccj00523
Organism: Corynebacterium camporealensis (Prokaryotes > Bacteria > Actinomycetota > Corynebacterium)
Genes are placed on KEGG's reference pathway by orthology. The organism may not use every step.
Class: Metabolism > Metabolism of terpenoids and polyketides

[dTDP-L-Rha biosynthesis, Glc-1P => dTDP-L-Rha (module M00793, complete in this genome)]
1) D-Glucose 1-phosphate => dTDP-glucose. dTTP + D-Glucose 1-phosphate <=> Diphosphate + dTDP-glucose (R02328, EC 2.7.7.24). Catalysed by glucose-1-phosphate thymidylyltransferase: rmlA (UL81_01120).
2) dTDP-glucose => dTDP-4-oxo-6-deoxy-D-glucose. dTDP-glucose <=> dTDP-4-oxo-6-deoxy-D-glucose + H2O (R06513, EC 4.2.1.46). Catalysed by dTDP-glucose 4,6-dehydratase: rmlB (UL81_01130).
3) dTDP-4-oxo-6-deoxy-D-glucose <=> dTDP-4-dehydro-beta-L-rhamnose (R06514, EC 5.1.3.13). Catalysed by dTDP-4-dehydrorhamnose 3,5-epimerase/reductase: rmlD (UL81_01125).
4) dTDP-4-dehydro-beta-L-rhamnose => dTDP-L-rhamnose. dTDP-L-rhamnose + NADP+ <=> dTDP-4-dehydro-beta-L-rhamnose + NADPH + H+ (R02777, EC 1.1.1.133). Catalysed by dTDP-4-dehydrorhamnose 3,5-epimerase/reductase: rmlD.

[Modules complete in this genome]
dTDP-L-Rha biosynthesis, Glc-1P => dTDP-L-Rha (M00793)
